Minicystis-rosea (paromita98/RECONSTRUCTION-OF-GENOME-SCALE-METABOLIC-MODEL): formate assimilation into 5,10-methylenetetrahydrofolate
Organism: Minicystis rosea
3 reactions and 3 genes.

- ATP + Formate + Tetrahydrofolate → ADP + Phosphate + 10-Formyltetrahydrofolate in the cytosol. Formate:tetrahydrofolate ligase (ADP-forming) (EC 6.3.4.3), encoded by NZ_CP016211_1_6557590_6559266.
- H2O + 5-10-Methenyltetrahydrofolate ⇌ H+ + 10-Formyltetrahydrofolate in the cytosol. 5,10-Methenyltetrahydrofolate 5-hydrolase(decyclizing) (EC 3.5.4.9), encoded by NZ_CP016211_1_5527996_5528826.
- NADP + 5-10-Methylenetetrahydrofolate ⇌ NADPH + 5-10-Methenyltetrahydrofolate in the cytosol. 5,10-methylenetetrahydrofolate:NADP+ oxidoreductase (EC 1.5.1.5), encoded by NZ_CP016211_1_5527984_5528820.

Genes: NZ_CP016211_1_6557590_6559266, NZ_CP016211_1_5527984_5528820, NZ_CP016211_1_5527996_5528826